A KEGG organism pathway
Organism: Burkholderia dolosa (Prokaryotes > Bacteria > Betaproteobacteria > Burkholderia)
Genes are placed on KEGG's reference pathway by orthology. The organism may not use every step.

## Reactions
L-Glutamate => L-Glutamyl 5-phosphate. ATP + L-Glutamate <=> ADP + L-Glutamyl 5-phosphate (R00239, EC 2.7.2.11). Catalysed by glutamate 5-kinase: proB (AK34_2558).
L-Glutamyl 5-phosphate => L-Glutamate 5-semialdehyde. L-Glutamate 5-semialdehyde + Orthophosphate + NADP+ <=> L-Glutamyl 5-phosphate + NADPH + H+ (R03313, EC 1.2.1.41). Catalysed by glutamate-5-semialdehyde dehydrogenase: proA (AK34_2492).

This pathway is Carbapenem biosynthesis - Burkholderia dolosa.
KEGG pathway bdl00332
Class: Metabolism > Biosynthesis of other secondary metabolites
